One subsystem of 570374.3 (emmamglass/ProbioticsAndWomensHealth), a genome-scale metabolic model of Corynebacterium sanguinis: 6 reactions and 10 genes.
The model file names no subsystems; reactions are grouped by the subsystem or pathway that their identifiers have in BiGG, VMH, KEGG or MetaCyc, so a group may be only a fragment of its pathway.
The model names genes by KEGG entries, such as csan:E3227_06320. These are probably homologs, not this organism's own genes.

reaction | equation | compartment | EC | gene rule | PMID
3-Hydroxypropionyl-CoA hydro-lyase | 3-Hydroxypropanoyl-CoA <-> Acrylyl-CoA + H2O | cytosol | 4.2.1.116, 4.2.1.17 | csan:E3227_06320 or csan:E3227_00435 or dex:HWD60_13890 or csan:E3227_00370 or csan:E3227_05445 | -
3-Oxopropanoate:NAD+ oxidoreductase (decarboxylating, | 3-Oxopropanoate + NAD + CoA <-> NADH + CO2 + Acetyl-CoA | cytosol | 1.2.1.18, 1.2.1.27 | csan:E3227_00355 | -
3-Oxopropanoate:NADP+ oxidoreductase (decarboxylating, | NADP + CoA + 3-Oxopropanoate <-> NADPH + CO2 + Acetyl-CoA | cytosol | 1.2.1.18 | csan:E3227_00355 | -
L-Aspartate 1-Carboxy-Lyase (Beta-Alanine-Forming) | L-Aspartate + H+ -> beta-Alanine + CO2 | cytosol | 4.1.1.11, 4.1.1.15 | csan:E3227_10045 | -
Pantoate:Beta-Alanine Ligase (Amp-Forming) | beta-Alanine + Pantoate + ATP -> AMP + PAN + PPi + 2 H+ | cytosol | 6.3.2.1 | csan:E3227_00850 or csan:E3227_05535 | -
3-aminopropanal:NAD+ oxidoreductase | 3-Aminopropanal + H2O + NAD <-> NADH + 2 H+ + beta-Alanine | cytosol | 1.2.1.-, 1.2.1.19, 1.2.1.3 | sld:T261_0279 | -

Genes: csan:E3227_00850, csan:E3227_05535, csan:E3227_06320, csan:E3227_00435, dex:HWD60_13890, csan:E3227_00370, csan:E3227_05445, csan:E3227_00355, csan:E3227_10045, sld:T261_0279

Subsystem: beta-Alanine metabolism